L-isoleucine biosynthesis in Boudabousia tangfeifanii

Class: Amino-acid biosynthesis. Proteins placed by automatic annotation (unreviewed entries).

Sub-pathway: L-isoleucine from 2-oxobutanoate
Step 4 of 4: branched-chain-amino-acid transaminase (EC 2.6.1.42). Genes: BK816_02945 (A0A1D9MJ59)
  L-valine + 2-oxoglutarate = 3-methyl-2-oxobutanoate + L-glutamate [RHEA:24813]
  L-leucine + 2-oxoglutarate = 4-methyl-2-oxopentanoate + L-glutamate [RHEA:18321]
  L-isoleucine + 2-oxoglutarate = (S)-3-methyl-2-oxopentanoate + L-glutamate [RHEA:24801]
